Pathway: Carbon fixation pathways in prokaryotes - Corynebacterium sphenisci
KEGG pathway csph00720
Organism: Corynebacterium sphenisci (Prokaryotes > Bacteria > Actinomycetota > Corynebacterium)
The steps and any description are KEGG's general ones. This genome's genes are matched to them by orthology.
Class: Metabolism > Energy metabolism

Phosphate acetyltransferase-acetate kinase pathway, acetyl-CoA => acetate (module M00579, complete in this genome)
Step 1: Acetyl-CoA <=> Acetyl phosphate. Acetyl-CoA + Orthophosphate <=> CoA + Acetyl phosphate (R00230, EC 2.3.1.8). Catalysed by phosphate acetyltransferase: CSPHI_11045.
Step 2: Acetyl phosphate <=> Acetate. ATP + Acetate <=> ADP + Acetyl phosphate (R00315, EC 2.7.2.1). Catalysed by acetate kinase: CSPHI_11040.

Further reactions
  (S)-Methylmalonyl-CoA => (R)-Methylmalonyl-CoA. (R)-Methylmalonyl-CoA <=> (S)-Methylmalonyl-CoA (R02765, EC 5.1.99.1). Catalysed by methylmalonyl-CoA/ethylmalonyl-CoA epimerase: CSPHI_04410.
  (R)-Methylmalonyl-CoA <=> Succinyl-CoA (R00833, EC 5.4.99.2). Catalysed by methylmalonyl-CoA mutase: CSPHI_06580, CSPHI_06585.
  Succinate <=> Fumarate. Quinone + Succinate <=> Hydroquinone + Fumarate (R02164, EC 1.3.5.1). Catalysed by succinate dehydrogenase flavoprotein subunit: sdhA (CSPHI_01020); succinate dehydrogenase iron-sulfur subunit: CSPHI_01025; succinate dehydrogenase cytochrome b subunit: CSPHI_01015.
  Fumarate <=> (S)-Malate. (S)-Malate <=> Fumarate + H2O (R01082, EC 4.2.1.2). Catalysed by fumarate hydratase, class II: aspA (CSPHI_08920).
  Acetoacetyl-CoA => Acetyl-CoA. 2 Acetyl-CoA <=> CoA + Acetoacetyl-CoA (R00238, EC 2.3.1.9). Catalysed by acetyl-CoA C-acetyltransferase: CSPHI_02580, CSPHI_10190, CSPHI_11505.
  Phosphoenolpyruvate => Oxaloacetate. Orthophosphate + Oxaloacetate <=> H2O + Phosphoenolpyruvate + CO2 (R00345, EC 4.1.1.31). Catalysed by phosphoenolpyruvate carboxylase: CSPHI_06385.
  Oxaloacetate => (S)-Malate. (S)-Malate + NAD+ <=> Oxaloacetate + NADH + H+ (R00342, EC 1.1.1.37). Catalysed by malate dehydrogenase: CSPHI_03270.
  2-Oxoglutarate => Isocitrate. Isocitrate + NADP+ <=> 2-Oxoglutarate + CO2 + NADPH + H+ (R00267, EC 1.1.1.42). Catalysed by isocitrate dehydrogenase: CSPHI_02345.
  Isocitrate => cis-Aconitate. Isocitrate <=> cis-Aconitate + H2O (R01900, EC 4.2.1.3). Catalysed by aconitate hydratase A / 2-methylisocitrate dehydratase: acnA (CSPHI_06515).
  cis-Aconitate => Citrate. Citrate <=> cis-Aconitate + H2O (R01325, EC 4.2.1.3). Catalysed by aconitate hydratase A / 2-methylisocitrate dehydratase: acnA.
  10-Formyltetrahydrofolate => 5,10-Methenyltetrahydrofolate. 5,10-Methenyltetrahydrofolate + H2O <=> 10-Formyltetrahydrofolate + H+ (R01655, EC 3.5.4.9). Catalysed by methylenetetrahydrofolate dehydrogenase (NADP+) / methenyltetrahydrofolate cyclohydrolase: CSPHI_02310.
  5,10-Methenyltetrahydrofolate => 5,10-Methylenetetrahydrofolate. 5,10-Methylenetetrahydrofolate + NADP+ <=> 5,10-Methenyltetrahydrofolate + NADPH (R01220, EC 1.5.1.5). Catalysed by methylenetetrahydrofolate dehydrogenase (NADP+) / methenyltetrahydrofolate cyclohydrolase: CSPHI_02310.
  5,10-Methylenetetrahydrofolate => 5-Methyltetrahydrofolate. 5-Methyltetrahydrofolate + NAD+ <=> 5,10-Methylenetetrahydrofolate + NADH + H+ (R07168, EC 1.5.1.54). Catalysed by methylenetetrahydrofolate reductase (NADH): CSPHI_07905.

Modules complete in this genome
  Phosphate acetyltransferase-acetate kinase pathway, acetyl-CoA => acetate (M00579)
